MapMan bin: Protein homeostasis > proteolysis > aspartic-type peptidase activities > A1-class protease (Pepsin)
Species: Sorghum bicolor
Database: MapMan bin assignment (PLAZA 5.0)
Identifier: 19.4.3.1
Parent bin: Protein homeostasis > proteolysis > aspartic-type peptidase activities

Genes assigned to this bin (102):
- LOC8062287 (basic 7S globulin 2)
- LOC8054350 (aspartyl protease family protein 2)
- LOC8062290 (uncharacterized LOC8062290)
- LOC8072836 (aspartyl protease family protein At5g10770)
- LOC8081036 (aspartic proteinase nepenthesin-1)
- LOC8082436 (aspartyl protease family protein At5g10770)
- LOC8071519 (aspartyl protease family protein 2)
- LOC8073382 (aspartic proteinase nepenthesin-1)
- LOC8076442 (aspartyl protease family protein At5g10770)
- LOC8071753 (aspartyl protease family protein At5g10770)
- LOC8069202 (aspartyl protease family protein 1)
- LOC8065227 (aspartyl protease AED1)
- LOC8082199 (aspartyl protease family protein 2)
- LOC8081037 (aspartic proteinase nepenthesin-1)
- LOC8072848 (aspartyl protease family protein At5g10770)
- LOC8060564 (aspartic proteinase-like protein 2)
- LOC8071766 (aspartyl protease family protein At5g10770)
- LOC8065314 (aspartyl protease family protein 2)
- LOC8076360 (aspartyl protease family protein At5g10770)
- LOC8065343 (protein ASPARTIC PROTEASE IN GUARD CELL 1)
- LOC8085746 (aspartyl protease family protein 1)
- LOC8079741 (aspartic proteinase Asp1)
- LOC8059193 (aspartyl protease family protein 2)
- LOC8076441 (aspartyl protease family protein At5g10770)
- LOC8074284 (aspartic proteinase nepenthesin-1)
- LOC8083525 (aspartic proteinase nepenthesin-1)
- LOC8082000 (aspartyl protease 25)
- Sobic.008G038900
- LOC8056525 (aspartic proteinase CDR1)
- LOC8065222 (aspartyl protease family protein 2)
- LOC110431406 (aspartyl protease APCB1-like)
- LOC8084074 (aspartic proteinase nepenthesin-1)
- LOC8071770 (aspartyl protease family protein At5g10770)
- LOC8074573 (aspartyl protease family protein 2)
- LOC8072846 (aspartyl protease family protein At5g10770)
- Sobic.010G079300
- LOC8083524 (aspartic proteinase nepenthesin-1)
- LOC8058198 (aspartic proteinase oryzasin-1)
- LOC8077713 (aspartyl protease family protein At5g10770)
- LOC8076446 (aspartyl protease family protein At5g10770)
- LOC8077374 (aspartyl protease AED3)
- LOC8077726 (aspartyl protease family protein At5g10770)
- LOC8065224 (aspartyl protease family protein 2)
- LOC8078990 (aspartic proteinase CDR1)
- LOC8080908 (aspartic proteinase nepenthesin-1)
- LOC8085106 (basic 7S globulin)
- LOC8072834 (aspartyl protease family protein At5g10770)
- LOC8072247 (aspartyl protease AED3)
- LOC110433980 (aspartic proteinase-like protein 2)
- LOC8073383 (aspartyl protease 37)
- LOC8076439 (aspartyl protease AED1)
- LOC8072847 (aspartyl protease family protein At5g10770)
- LOC8080101 (probable aspartyl protease At4g16563)
- LOC8083322 (probable aspartyl protease At4g16563)
- LOC8079897 (aspartic proteinase Asp1)
- LOC8072780 (aspartic proteinase Asp1)
- LOC110430129 (aspartic proteinase oryzasin-1)
- LOC8071515 (aspartyl protease family protein 2)
- LOC8065226 (aspartyl protease AED1)
- Sobic.002G216801
- Sobic.003G021000
- LOC8084072 (aspartic proteinase nepenthesin-1)
- LOC8083709 (aspartic proteinase nepenthesin-1)
- LOC8065225 (aspartyl protease AED1)
- LOC8055852 (aspartyl protease family protein At5g10770)
- Sobic.005G176600
- LOC8055992 (aspartyl protease family protein At5g10770)
- LOC8058895 (aspartic proteinase PCS1)
- LOC8062289 (uncharacterized LOC8062289)
- LOC8069062 (aspartyl protease family protein 1)
- LOC8073294 (aspartyl protease family protein At5g10770)
- LOC8066924 (aspartyl protease family protein At5g10770)
- LOC110434373 (aspartic proteinase-like protein 1)
- LOC8077693 (aspartyl protease APCB1)
- LOC8072781 (aspartic proteinase Asp1)
- LOC110434033 (aspartic proteinase oryzasin-1-like)
- LOC8061865 (aspartyl protease family protein 2)
- Sobic.001G498033
- LOC8062288 (basic 7S globulin)
- LOC8081513 (aspartic proteinase PCS1)
- LOC8073517 (aspartic proteinase nepenthesin-1)
- LOC8068231 (aspartyl protease family protein At5g10770)
- Sobic.010G014600
- LOC8078223 (aspartic proteinase-like protein 2)
- LOC8063576 (aspartyl protease family protein 2)
- LOC8056669 (aspartic proteinase-like protein 2)
- LOC8072843 (aspartyl protease family protein At5g10770)
- LOC110430277 (aspartic proteinase-like)
- LOC8083526 (aspartic proteinase nepenthesin-1)
- LOC8071601 (aspartic proteinase nepenthesin-1)
- LOC8084071 (aspartic proteinase nepenthesin-1)
- LOC8084073 (aspartic proteinase nepenthesin-1)
- LOC110433911 (aspartic proteinase-like)
- LOC8068092 (aspartic proteinase nepenthesin-1)
- LOC8063767 (aspartyl protease family protein At5g10770)
- LOC8079013 (aspartyl protease family protein 2)
- LOC8054982 (aspartyl protease family protein 1)
- LOC8076461 (protein ASPARTIC PROTEASE IN GUARD CELL 2)
- LOC8084857 (aspartyl protease family protein At5g10770)
- LOC8060828 (protein ASPARTIC PROTEASE IN GUARD CELL 1)
- LOC8055446 (probable aspartyl protease At4g16563)
- LOC8074197 (aspartyl protease family protein 2)
